Pathway: Methane metabolism - Haloarcula hispanica N601
KEGG pathway hhn00680
Organism: Haloarcula hispanica N601 (Prokaryotes > Archaea > Methanobacteriota > Haloarcula)
Derived from the reference map by orthology, which does not show that the pathway is active here.
Class: Metabolism > Energy metabolism

Methane is metabolized principally by methanotrophs and methanogens in the global carbon cycle. Methanotrophs consume methane as the only source of carbon, while methanogens produce methane as a metabolic byproduct. Methylotrophs, which are microorganisms that can obtain energy for growth by oxidizing one-carbon compounds, such as methanol and methane, are situated between methanotrophs and methanogens. Methanogens can obtain energy for growth by converting a limited number of substrates to methane under anaerobic conditions. Three types of methanogenic pathways are known: CO2 to methane, methanol to methane, and acetate to methane. Methanogens use 2-mercaptoethanesulfonate (CoM; coenzyme M) as the terminal methyl carrier in methanogenesis and have four enzymes for CoM biosynthesis. Coenzyme B-Coenzyme M heterodisulfide reductase (Hdr), requiring for the final reaction steps of methanogenic pathway, is divided into two types: cytoplasmic HdrABC in most methanogens and membrane-bound HdrED in Methanosarcina species. In methanotrophs and methyltrophs methane is oxidized to form formaldehyde, which is at the diverging point for further oxidation to CO2 for energy source and assimilation for biosynthesis. There are three pathways that convert formaldehyde to C2 or C3 compounds: serine pathway, ribulose monophosphate pathway, and xylulose monophosphate pathway. The first two pathways are found in prokaryotes and the third is found in yeast. As a special case of methylotrophs, various amines can be used as carbon sources in trimethylamine metabolism.

## F420 biosynthesis, archaea (module M00378, complete in this genome)
Step 1: 5-Amino-6-(1-D-ribitylamino)uracil => 5-Amino-5-(4-hydroxybenzyl)-6-(D-ribitylimino)-5,6-dihydrouracil. 5-Amino-6-(1-D-ribitylamino)uracil + L-Tyrosine + S-Adenosyl-L-methionine <=> 5-Amino-5-(4-hydroxybenzyl)-6-(D-ribitylimino)-5,6-dihydrouracil + Iminoglycine + L-Methionine + 5'-Deoxyadenosine (R12161, EC 2.5.1.147). Catalysed by 5-amino-6-(D-ribitylamino)uracil---L-tyrosine 4-hydroxyphenyl transferase: HISP_02690.
Step 2: 5-Amino-5-(4-hydroxybenzyl)-6-(D-ribitylimino)-5,6-dihydrouracil => 7,8-Didemethyl-8-hydroxy-5-deazariboflavin. 5-Amino-5-(4-hydroxybenzyl)-6-(D-ribitylimino)-5,6-dihydrouracil + S-Adenosyl-L-methionine <=> 7,8-Didemethyl-8-hydroxy-5-deazariboflavin + Ammonia + L-Methionine + 5'-Deoxyadenosine (R12162, EC 4.3.1.32). Catalysed by 7,8-didemethyl-8-hydroxy-5-deazariboflavin synthase: HISP_02695.
Step 3: New starting compound: (2S)-2-Phospholactate => (2S)-Lactyl-2-diphospho-5'-guanosine. (2S)-2-Phospholactate + GTP <=> (2S)-Lactyl-2-diphospho-5'-guanosine + Diphosphate (R09397, EC 2.7.7.68). Catalysed by 2-phospho-L-lactate/phosphoenolpyruvate guanylyltransferase: HISP_02700.
Step 4: (2S)-Lactyl-2-diphospho-5'-guanosine + 7,8-Didemethyl-8-hydroxy-5-deazariboflavin => Coenzyme F420-0. 7,8-Didemethyl-8-hydroxy-5-deazariboflavin + (2S)-Lactyl-2-diphospho-5'-guanosine <=> Coenzyme F420-0 + GMP (R09398, EC 2.7.8.28). Catalysed by LPPG:FO 2-phospho-L-lactate transferase: HISP_04195.
Step 5: Coenzyme F420-0 => Coenzyme F420-1. Coenzyme F420-0 + GTP + L-Glutamate <=> Coenzyme F420-1 + GDP + Orthophosphate (R09399, EC 6.3.2.31). Catalysed by coenzyme F420-0:L-glutamate ligase / coenzyme F420-1:gamma-L-glutamate ligase: HISP_14585, HISP_16585.
Step 6: Coenzyme F420-1 => Coenzyme F420. Coenzyme F420-1 + GTP + L-Glutamate <=> Coenzyme F420 + GDP + Orthophosphate (R09400, EC 6.3.2.34). Catalysed by coenzyme F420-0:L-glutamate ligase / coenzyme F420-1:gamma-L-glutamate ligase: HISP_14585, HISP_16585.

## Formaldehyde assimilation, serine pathway (module M00346, partly present)
Step 1: Glycine => L-Serine. 5,10-Methylenetetrahydrofolate + Glycine + H2O <=> Tetrahydrofolate + L-Serine (R00945, EC 2.1.2.1). Catalysed by glycine hydroxymethyltransferase: glyA (HISP_08290).
Step 2: L-Serine => Hydroxypyruvate. L-Serine + Glyoxylate <=> Hydroxypyruvate + Glycine (R00588, EC 2.6.1.45). Catalysed by alanine-glyoxylate transaminase / serine-glyoxylate transaminase / serine-pyruvate transaminase: HISP_12730.
Step 3: Hydroxypyruvate => D-Glycerate. Reaction R01388. No gene is listed for this step.
Step 4: D-Glycerate => 2-Phospho-D-glycerate. D-Glycerate + ATP <=> 2-Phospho-D-glycerate + ADP (R08572, EC 2.7.1.165). Catalysed by glycerate 2-kinase: HISP_18935.
Step 5: 2-Phospho-D-glycerate <=> Phosphoenolpyruvate. 2-Phospho-D-glycerate <=> Phosphoenolpyruvate + H2O (R00658, EC 4.2.1.11). Catalysed by enolase 1/2/3: HISP_04285.
Step 6: Phosphoenolpyruvate => Oxaloacetate. Orthophosphate + Oxaloacetate <=> H2O + Phosphoenolpyruvate + CO2 (R00345, EC 4.1.1.31). Catalysed by phosphoenolpyruvate carboxylase: HISP_06475.
Step 7: Oxaloacetate => (S)-Malate. (S)-Malate + NAD+ <=> Oxaloacetate + NADH + H+ (R00342, EC 1.1.1.37). Catalysed by malate dehydrogenase: HISP_15790.
Step 8: (S)-Malate => L-Malyl-CoA. Reaction R01256. No gene is listed for this step.
Step 9: L-Malyl-CoA => Glyoxylate. Reaction R00473. No gene is listed for this step.
Step 10: Glyoxylate => Glycine. Reaction R00588 (HISP_12730), as in step 2 of module M00346.

## Serine biosynthesis, glycerate-3P => serine (module M00020, partly present)
Step 1: 3-Phospho-D-glycerate => 3-Phosphonooxypyruvate. 3-Phospho-D-glycerate + NAD+ <=> 3-Phosphonooxypyruvate + NADH + H+ (R01513, EC 1.1.1.95). Catalysed by D-3-phosphoglycerate dehydrogenase / 2-oxoglutarate reductase: HISP_11675, HISP_12975, HISP_15755.
Step 2: 3-Phosphonooxypyruvate => O-Phospho-L-serine. Reaction R04173. No gene is listed for this step.
Step 3: O-Phospho-L-serine => L-Serine. O-Phospho-L-serine + H2O <=> L-Serine + Orthophosphate (R00582, EC 3.1.3.3). Catalysed by phosphoserine phosphatase: HISP_00030, HISP_19270.

## Further reactions
* 5-Formyl-5,6,7,8-tetrahydromethanopterin <=> 5,10-Methenyltetrahydromethanopterin. 5,10-Methenyltetrahydromethanopterin + H2O <=> 5-Formyl-5,6,7,8-tetrahydromethanopterin + H+ (R03464, EC 3.5.4.27). Catalysed by methenyltetrahydromethanopterin cyclohydrolase: HISP_11005.
* 5,10-Methylenetetrahydromethanopterin => 5-Methyl-5,6,7,8-tetrahydromethanopterin. 5,10-Methylenetetrahydromethanopterin + Reduced coenzyme F420 <=> 5-Methyl-5,6,7,8-tetrahydromethanopterin + Coenzyme F420 (R04464, EC 1.5.98.2). Catalysed by 5,10-methylenetetrahydromethanopterin reductase: HISP_14590.
* Coenzyme M 7-mercaptoheptanoylthreonine-phosphate heterodisulfide => Coenzyme B + Coenzyme M. Coenzyme B + Coenzyme M + 2 Reduced ferredoxin + 2 CO2 + 2 H+ <=> Coenzyme M 7-mercaptoheptanoylthreonine-phosphate heterodisulfide + 2 Oxidized ferredoxin + 2 Formate (R11944, EC 1.8.98.6). Catalysed by formate dehydrogenase (coenzyme F420) alpha subunit: HISP_18370.
* Acetate <=> Acetyl-CoA. ATP + Acetate + CoA <=> AMP + Diphosphate + Acetyl-CoA (R00235, EC 6.2.1.1). Catalysed by acetyl-CoA synthetase: HISP_02490, HISP_02500, HISP_09835, HISP_06680, HISP_16860, HISP_17100.
* L-Tyrosine => Tyramine. L-Tyrosine <=> Tyramine + CO2 (R00736, EC 4.1.1.25). Catalysed by tyrosine decarboxylase / aspartate 1-decarboxylase: HISP_11840.
* (2R)-O-Phospho-3-sulfolactate => (2R)-3-Sulfolactate. (2R)-O-Phospho-3-sulfolactate + H2O <=> (2R)-3-Sulfolactate + Orthophosphate (R05789, EC 3.1.3.71). Catalysed by 2-phosphosulfolactate phosphatase: HISP_17350.
* (2R)-3-Sulfolactate => 3-Sulfopyruvate. (2R)-3-Sulfolactate + NAD+ <=> 3-Sulfopyruvate + NADH + H+ (R07136, EC 1.1.1.37). Catalysed by malate dehydrogenase: HISP_15790.
* Glycerone phosphate <=> D-Fructose 1,6-bisphosphate. D-Fructose 1,6-bisphosphate <=> Glycerone phosphate + D-Glyceraldehyde 3-phosphate (R01068, EC 4.1.2.13). Catalysed by fructose-bisphosphate aldolase, class I: HISP_05540; fructose-bisphosphate aldolase / 2-amino-3,7-dideoxy-D-threo-hept-6-ulosonate synthase: HISP_12200.
* D-Fructose 1,6-bisphosphate => D-Fructose 6-phosphate. D-Fructose 1,6-bisphosphate + H2O <=> D-Fructose 6-phosphate + Orthophosphate (R00762, EC 3.1.3.11). Catalysed by fructose-1,6-bisphosphatase I: HISP_08895, HISP_07255.
* L-Serine => 5,10-Methylenetetrahydromethanopterin. L-Serine + 5,6,7,8-Tetrahydromethanopterin <=> 5,10-Methylenetetrahydromethanopterin + Glycine + H2O (R09099, EC 2.1.2.1). Catalysed by glycine hydroxymethyltransferase: glyA.
* 2-Phospho-D-glycerate <=> 3-Phospho-D-glycerate (R01518, EC 5.4.2.12). Catalysed by 2,3-bisphosphoglycerate-independent phosphoglycerate mutase: HISP_03260.
* Phosphoenolpyruvate => Enolpyruvoyl-2-diphospho-5'-guanosine. Phosphoenolpyruvate + GTP <=> Enolpyruvoyl-2-diphospho-5'-guanosine + Diphosphate (R12646, EC 2.7.7.105). Catalysed by 2-phospho-L-lactate/phosphoenolpyruvate guanylyltransferase: HISP_02700.
* Enolpyruvoyl-2-diphospho-5'-guanosine + 7,8-Didemethyl-8-hydroxy-5-deazariboflavin => Dehydro coenzyme F420-0. Enolpyruvoyl-2-diphospho-5'-guanosine + 7,8-Didemethyl-8-hydroxy-5-deazariboflavin <=> GMP + Dehydro coenzyme F420-0 (R12648, EC 2.7.8.28). Catalysed by LPPG:FO 2-phospho-L-lactate transferase: HISP_04195.
* Formate => CO2. Formate + NAD+ <=> H+ + CO2 + NADH (R00519, EC 1.17.1.9). Catalysed by formate dehydrogenase major subunit: HISP_09790, HISP_19340; formate dehydrogenase iron-sulfur subunit: HISP_09795.
* Formate => CO2. Formate + Coenzyme F420 <=> CO2 + Reduced coenzyme F420 (R10797, EC 1.17.98.3). Catalysed by formate dehydrogenase (coenzyme F420) alpha subunit: HISP_18370.
* Acetyl-CoA => Pyruvate. 2 Reduced ferredoxin + Acetyl-CoA + CO2 + 2 H+ <=> 2 Oxidized ferredoxin + Pyruvate + CoA (R01196, EC 1.2.7.1). Catalysed by pyruvate ferredoxin oxidoreductase alpha subunit: HISP_09490; pyruvate ferredoxin oxidoreductase beta subunit: HISP_09495.
* Pyruvate => Phosphoenolpyruvate. ATP + Pyruvate + H2O <=> AMP + Phosphoenolpyruvate + Orthophosphate (R00199, EC 2.7.9.2). Catalysed by pyruvate, water dikinase: HISP_11830.

## Modules complete in this genome
* F420 biosynthesis, archaea (M00378)
